MapMan bin: Chromatin organisation > nucleosome remodeling > SWI/SNF chromatin remodeling complexes > BAF-type modules > component BRD
Species: Zea mays
Database: MapMan bin assignment (PLAZA 5.0)
Identifier: 12.4.1.2.2
Parent bin: Chromatin organisation > nucleosome remodeling > SWI/SNF chromatin remodeling complexes > BAF-type modules

Genes assigned to this bin (6):
LOC100272356, LOC100273530, LOC100281438, LOC103631596, LOC103633143, LOC103649249
